A KEGG organism pathway
Organism: Carboxydothermus hydrogenoformans (Prokaryotes > Bacteria > Clostridia > Carboxydothermus)
Projected from a reference pathway through KEGG orthologs, so not all of it need apply to this organism.

Reactions:
- Acetyl-CoA => Acetoacetyl-CoA. 2 Acetyl-CoA <=> CoA + Acetoacetyl-CoA (R00238, EC 2.3.1.16, 2.3.1.9). Catalysed by acetyl-CoA C-acetyltransferase: CHY_1288, atoB (CHY_1355), CHY_1604, CHY_1738, CHY_1743.
- (2S)-Ethylmalonyl-CoA <=> (2R)-Ethylmalonyl-CoA (R09979, EC 5.1.99.1). Catalysed by methylmalonyl-CoA/ethylmalonyl-CoA epimerase: CHY_0916.
- (S)-Methylmalonyl-CoA => (R)-Methylmalonyl-CoA. (R)-Methylmalonyl-CoA <=> (S)-Methylmalonyl-CoA (R02765, EC 5.1.99.1). Catalysed by methylmalonyl-CoA/ethylmalonyl-CoA epimerase: CHY_0916.
- Glycolate + Oxygen <=> Glyoxylate + Hydrogen peroxide (R00475, EC 1.1.3.15). Catalysed by glycolate dehydrogenase FAD-linked subunit: CHY_0432, glcD (CHY_1297), glcE (CHY_1298); glycolate dehydrogenase iron-sulfur subunit: CHY_0433, glcF (CHY_1299).
- Glycine => L-Serine. 5,10-Methylenetetrahydrofolate + Glycine + H2O <=> Tetrahydrofolate + L-Serine (R00945, EC 2.1.2.1). Catalysed by glycine hydroxymethyltransferase: glyA (CHY_2557).
- Glycine => Ammonia. Glycine + Tetrahydrofolate + NAD+ <=> 5,10-Methylenetetrahydrofolate + Ammonia + CO2 + NADH + H+ (R01221, EC 1.4.1.27). Catalysed by glycine cleavage system P protein (glycine dehydrogenase) subunit 1: gcvPA (CHY_0491); glycine cleavage system P protein (glycine dehydrogenase) subunit 2: gcvPB (CHY_0492); dihydrolipoyl dehydrogenase: lpdA (CHY_0713); glycine cleavage system T protein (aminomethyltransferase): gcvT (CHY_0489); glycine cleavage system H protein: gcvH (CHY_0490).
- L-Glutamate => L-threo-3-Methylaspartate. L-threo-3-Methylaspartate <=> L-Glutamate (R00262, EC 5.4.99.1). Catalysed by methylaspartate mutase sigma subunit: mamA (CHY_0307); methylaspartate mutase epsilon subunit: mutE (CHY_0309).
- L-threo-3-Methylaspartate => Mesaconate. L-threo-3-Methylaspartate <=> Mesaconate + Ammonia (R03696, EC 4.3.1.2). Catalysed by methylaspartate ammonia-lyase: CHY_0484, CHY_0582.
- Formate <=> CO2. Formate + NAD+ <=> H+ + CO2 + NADH (R00519, EC 1.17.1.9). Catalysed by formate dehydrogenase major subunit: fdoG (CHY_0793); formate dehydrogenase iron-sulfur subunit: fdoH (CHY_0794); formate dehydrogenase subunit gamma: fdoI (CHY_0795).
- Glycolate => Glyoxylate. Glycolate + Acceptor <=> Glyoxylate + Reduced acceptor (R00476, EC 1.1.99.14). Catalysed by glycolate dehydrogenase FAD-linked subunit: CHY_0432, glcD, glcE; glycolate dehydrogenase iron-sulfur subunit: CHY_0433, glcF.
- L-Glutamate => L-Glutamine. ATP + L-Glutamate + Ammonia <=> ADP + Orthophosphate + L-Glutamine (R00253, EC 6.3.1.2). Catalysed by glutamine synthetase: glnA1 (CHY_0704), glnA2 (CHY_0712).
- D-Glycerate => 2-Phospho-D-glycerate. D-Glycerate + ATP <=> 2-Phospho-D-glycerate + ADP (R08572, EC 2.7.1.165). Catalysed by glycerate 2-kinase: garK (CHY_1268).
- Acetate => Acetyl-CoA. ATP + Acetate + CoA <=> AMP + Diphosphate + Acetyl-CoA (R00235, EC 6.2.1.1). Catalysed by acetyl-CoA synthetase: acsA (CHY_0249), CHY_0572, acoE (CHY_0659).

Compounds on the reference map, across all species:
Oxygen; CO2; Ammonia; Pyruvate; Acetyl-CoA; L-Glutamate; 2-Oxoglutarate; Hydrogen peroxide; Acetate; Oxaloacetate; Glycine; Succinate; Glyoxylate; L-Aspartate; Formate; L-Glutamine; L-Serine; Succinyl-CoA; Propanoyl-CoA; Glycerone phosphate; Butanoyl-CoA; (S)-Malate; Citrate; Glycolate; Hydroxypyruvate; 3-Phospho-D-glycerate; Oxalate; D-Glycerate; Glycolaldehyde; Isocitrate; Oxalyl-CoA; Acetoacetyl-CoA; cis-Aconitate; meso-Tartaric acid; 2-Phospho-D-glycerate; (S)-Methylmalonyl-CoA; Formyl-CoA; Crotonoyl-CoA; Pentanoyl-CoA; (R,R)-Tartaric acid; Dihydroxyfumarate; 2-Phosphoglycolate; 4-Hydroxy-2-oxoglutarate; 2-Hydroxy-3-oxopropanoate; D-Ribulose 1,5-bisphosphate; (R)-Methylmalonyl-CoA; Ethylene glycol; Mesaconate; 3-Ethylmalate; 3-Oxalomalate; 3-Propylmalate; Formyl phosphate; 2-Hydroxy-3-oxoadipate; 2-Hydroxy-3-oxosuccinate; trans-2,3-Epoxysuccinate; (R)-3-Hydroxybutanoyl-CoA; L-threo-3-Methylaspartate; L-Malyl-CoA; Iminoaspartate; L-erythro-3-Methylmalyl-CoA; 2-Methylfumaryl-CoA; N-Formylderivatives; (2S)-Ethylmalonyl-CoA; (2S)-Methylsuccinyl-CoA; D-erythro-3-Hydroxyaspartate; (2R)-Ethylmalonyl-CoA; D-Ribulose 1-phosphate

The pathway described above: Glyoxylate and dicarboxylate metabolism - Carboxydothermus hydrogenoformans
KEGG pathway chy00630
Class: Metabolism > Carbohydrate metabolism

Modules complete in this genome:
- Glycine cleavage system (M00621)

Related pathways:
- Glycolysis / Gluconeogenesis; Citrate cycle (TCA cycle); Pentose phosphate pathway; Fatty acid degradation; Purine metabolism; Alanine, aspartate and glutamate metabolism; Glycine, serine and threonine metabolism; Cysteine and methionine metabolism; Pyruvate metabolism; Carbon fixation by Calvin cycle; Vitamin B6 metabolism; Nitrogen metabolism
